Teichoic acid biosynthesis in Paenibacillus albiflavus

Class: Cell wall biogenesis. Proteins placed by automatic annotation (unreviewed entries).

Member: N-acetylglucosaminyldiphosphoundecaprenol N-acetyl-beta-D-mannosaminyltransferase (EC 2.4.1.187). Genes: E0485_12615 (A0A4R4ECW1)
  UDP-N-acetyl-alpha-D-mannosamine + N-acetyl-alpha-D-glucosaminyl-di-trans,octa-cis-undecaprenyl diphosphate = N-acetyl-beta-D-mannosaminyl-(1->4)-N-acetyl-alpha-D-glucosaminyl di-trans,octa-cis-undecaprenyl diphosphate + UDP + H(+) [RHEA:16053]
